Organism: Trichogramma brassicae. Proteins placed by automatic annotation (unreviewed entries).

Sub-pathway: L-serine from 3-phospho-D-glycerate
Step 2 of 3: phosphoserine transaminase (EC 2.6.1.52). Genes: TBRA_LOCUS5213 (A0A6H5I7D7)
  O-phospho-L-serine + 2-oxoglutarate = 3-phosphooxypyruvate + L-glutamate [RHEA:14329]
  4-(phosphooxy)-L-threonine + 2-oxoglutarate = (R)-3-hydroxy-2-oxo-4-phosphooxybutanoate + L-glutamate [RHEA:16573]

Not placed at a step:
Other members. Genes: TBRA_LOCUS7531 (A0A6H5ICA3)

Pathway: L-serine biosynthesis (amino-acid biosynthesis) in Trichogramma brassicae.
